DNA replication in Monopterus albus

Class: Genetic information processing. Proteins placed by automatic annotation (unreviewed entries).

Member: ribonucleoside-diphosphate reductase (EC 1.17.4.1). Genes: ENSMALG00000012013.1 (A0A3Q3JDC1)
  a 2'-deoxyribonucleoside 5'-diphosphate + [thioredoxin]-disulfide + H2O = a ribonucleoside 5'-diphosphate + [thioredoxin]-dithiol [RHEA:23252]
